Solute transport > carrier-mediated transport > maltose transporter (MEX)
Elaeis guineensis, MapMan bin assignment (PLAZA 5.0)

Identifier: 24.2.14
Parent bin: Solute transport > carrier-mediated transport

Genes assigned to this bin (3):
- p5.00_sc00147_p0022
- p5.00_sc00093_p0012
- p5.00_sc00656_p0001
